Teichoic acid biosynthesis - Pseudoxanthomonas sp. SE1
KEGG pathway psse00552
Organism: Pseudoxanthomonas sp. SE1 (Prokaryotes > Bacteria > other Gammaproteobacteria > Pseudoxanthomonas)
Genes are placed on KEGG's reference pathway by orthology. The organism may not use every step.
Only part of this genome's gene assignments is listed here.
Class: Metabolism > Glycan biosynthesis and metabolism

Teichoic acids (TAs) are a class of cell surface glycopolymers found in the cell wall of Gram-positive bacteria. They are anionic polymers consisting of glycerol phosphate (GroP) or ribitol phosphate (RboP) repeat units linked by phosphodiester bonds. There are two types of teichoic acids: wall teichoic acid (WTA), which is attached to peptidoglycan by a disaccharide linkage unit, and lipoteichoic acid (LTA), which is attached to the plasma membrane by the Glc-DAG anchor. The repat units of both WTA and LTA may further be modified by glycosyl residues and/or D-alanine esters, generating structural variations.

## Reactions
di-trans,poly-cis-Undecaprenyl diphosphate => di-trans,poly-cis-Undecaprenyl phosphate. di-trans,poly-cis-Undecaprenyl diphosphate + H2O <=> di-trans,poly-cis-Undecaprenyl phosphate + Orthophosphate (R05627, EC 3.6.1.27). Catalysed by undecaprenyl-diphosphatase: OY559_00700; undecaprenyl-diphosphatase: OY559_06395.
